Ubiquinone biosynthesis in Kingella denitrificans ATCC 33394

Class: Cofactor biosynthesis. Proteins placed by automatic annotation (unreviewed entries).

Member: 4-hydroxybenzoate polyprenyltransferase (EC 2.5.1.39). Genes: ubiA (HMPREF9098_0687, F0EXX7)
  all-trans-octaprenyl diphosphate + 4-hydroxybenzoate = 4-hydroxy-3-(all-trans-octaprenyl)benzoate + diphosphate [RHEA:27782]
Member: 2-methoxy-6-polyprenyl-1,4-benzoquinol methylase (EC 2.1.1.201); demethylmenaquinone methyltransferase (EC 2.1.1.163). Genes: ubiE (HMPREF9098_1768, F0F0Y3)
  a 2-methoxy-6-(all-trans-polyprenyl)benzene-1,4-diol + S-adenosyl-L-methionine = a 5-methoxy-2-methyl-3-(all-trans-polyprenyl)benzene-1,4-diol + S-adenosyl-L-homocysteine + H(+) [RHEA:28286]
  a 2-demethylmenaquinol + S-adenosyl-L-methionine = a menaquinol + S-adenosyl-L-homocysteine + H(+) [RHEA:42640]
Member: 4-hydroxy-3-polyprenylbenzoate decarboxylase (EC 4.1.1.98). Genes: ubiD (HMPREF9098_0724, F0EY14)
  a 4-hydroxy-3-(all-trans-polyprenyl)benzoate + H(+) = a 2-(all-trans-polyprenyl)phenol + CO2 [RHEA:41680]
Member: 3-demethylubiquinol 3-O-methyltransferase (EC 2.1.1.64); 2-polyprenyl-6-hydroxyphenol methylase (EC 2.1.1.222). Genes: ubiG (HMPREF9098_1594, F0F0F9)
  a 3-demethylubiquinol + S-adenosyl-L-methionine = a ubiquinol + S-adenosyl-L-homocysteine + H(+) [RHEA:44380]
  a 3-(all-trans-polyprenyl)benzene-1,2-diol + S-adenosyl-L-methionine = a 2-methoxy-6-(all-trans-polyprenyl)phenol + S-adenosyl-L-homocysteine + H(+) [RHEA:31411]
Other members. Genes: ubiB (HMPREF9098_0550, F0EXG7), HMPREF9098_1697 (F0F0R2), ubiK (HMPREF9098_1950, F0F1G5), ubiU (HMPREF9098_2322, F0F2I7), ubiV (HMPREF9098_2323, F0F2I8), ubiT (HMPREF9098_2324, F0F2I9)
